EMBL GEMs Vibrio tasmaniensis LGP32: Glycine and Serine Metabolism
Organism: Vibrio tasmaniensis LGP32
12 reactions and 19 genes.
The model file names no subsystems; reactions are grouped by the subsystem or pathway that their identifiers have in BiGG, VMH, KEGG or MetaCyc, so a group may be only a fragment of its pathway.

1. Alanine glyoxylate aminotransferase  irreversible, EC 2.6.1.44
   L-Alanine + Glyoxylate <=> Glycine + Pyruvate  (cytosol)
   Genes: WP_041473060.1

2. Glycine hydroxymethyltransferase, reversible, EC 2.1.2.1
   L-Serine + 5,6,7,8-Tetrahydrofolate <=> Glycine + H2O + 5,10-Methylenetetrahydrofolate  (cytosol)
   Genes: WP_012600697.1 or WP_012604617.1

3. Glycine C-acetyltransferase, EC 2.3.1.37
   Acetyl-CoA + Glycine <=> L-2-Amino-3-oxobutanoate + CoA  (cytosol)
   Genes: WP_012600389.1 or WP_012604149.1

4. D-serine dehydrogenase
   NADP+ + D-Serine <=> 2-Aminomalonate semialdehyde + H+ + NADPH  (cytosol)
   Genes: WP_012603513.1

5. L-serine dehydrogenase, EC 1.1.1.276
   NADP+ + L-Serine <=> 2-Aminomalonate semialdehyde + H+ + NADPH  (cytosol)
   Genes: OCV30_RS15900 [WP_009846263_1] or WP_012603513.1

6. Glycerate kinase, EC 2.7.1.31
   ATP + (R)-Glycerate => D-Glycerate 2-phosphate + ADP + H+  (cytosol)
   Genes: WP_012600148.1

7. Phosphoglycerate dehydrogenase, EC 1.1.1.95
   3-Phospho-D-glycerate + NAD+ => 3-Phosphohydroxypyruvate + H+ + NADH  (cytosol)
   Genes: WP_012604798.1 or WP_041472984.1

8. Phosphoserine transaminase, EC 2.6.1.52
   3-Phosphohydroxypyruvate + L-Glutamate => 2-Oxoglutarate + O-Phospho-L-serine  (cytosol)
   Genes: WP_041472841.1

9. Phosphoserine phosphatase (L-serine), EC 3.1.3.3
   H2O + O-Phospho-L-serine => Phosphate + L-Serine  (cytosol)
   Genes: serB [WP_009847517_1] or WP_012601294.1

10. L-serine deaminase, EC 4.3.1.19
   L-Serine => Ammonium + Pyruvate  (cytosol)
   Genes: OCV30_RS09085 [WP_009847036_1] or WP_009848115.1 or WP_012600371.1 or WP_012603753.1

11. D-serine deaminase, EC 4.3.1.18
   D-Serine => Ammonium + Pyruvate  (cytosol)
   Genes: WP_012600718.1

12. L-threonine dehydrogenase, EC 1.1.1.103
   NAD+ + L-Threonine => L-2-Amino-3-oxobutanoate + H+ + NADH  (cytosol)
   Genes: WP_009845596.1